One subsystem of EMBL GEMs Helicobacter mustelae 12198, a genome-scale metabolic model of Helicobacter mustelae 12198: 13 reactions and 15 genes.
The model file names no subsystems; reactions are grouped by the subsystem or pathway that their identifiers have in BiGG, VMH, KEGG or MetaCyc, so a group may be only a fragment of its pathway.

1. Aspartate kinase, EC 2.7.2.4
   L-Aspartate + ATP <=> 4-Phospho-L-aspartate + ADP  (cytosol)
   Genes: WP_013022502.1

2. Aspartate-semialdehyde dehydrogenase, EC 1.2.1.11
   L-Aspartate 4-semialdehyde + NADP+ + Phosphate <=> 4-Phospho-L-aspartate + H+ + NADPH  (cytosol)
   Genes: WP_013023012.1

3. L-allo-threonine dehydrogenase, EC 1.1.1.381
   L-Allo-threonine + NADP+ <=> L-2-Amino-3-oxobutanoate + H+ + NADPH  (cytosol)
   Genes: WP_013023163.1

4. Homoserine dehydrogenase (NADPH), EC 1.1.1.3
   L-Homoserine + NADP+ <=> L-Aspartate 4-semialdehyde + H+ + NADPH  (cytosol)
   Genes: WP_013023308.1

5. Dihydrodipicolinate synthase
   L-Aspartate 4-semialdehyde + Pyruvate => 2,3-Dihydrodipicolinate + H+ + 2 H2O  (cytosol)
   Genes: WP_013023722.1

6. Dihydrodipicolinate reductase (NADPH), EC 1.3.1.26
   2,3-Dihydrodipicolinate + H+ + NADPH => NADP+ + 2,3,4,5-Tetrahydrodipicolinate  (cytosol)
   Genes: WP_041913159.1

7. Tetrahydrodipicolinate succinylase, EC 2.3.1.117
   H2O + Succinyl-CoA + 2,3,4,5-Tetrahydrodipicolinate => CoA + N-Succinyl-2-L-amino-6-oxoheptanedioate  (cytosol)
   Genes: WP_013022799.1 or WP_013023109.1

8. Succinyldiaminopimelate transaminase, EC 2.6.1.17
   2-Oxoglutarate + N-Succinyl-LL-2,6-diaminoheptanedioate <=> L-Glutamate + N-Succinyl-2-L-amino-6-oxoheptanedioate  (cytosol)
   Genes: WP_013023446.1 or WP_013023606.1

9. Homoserine kinase, EC 2.7.1.39
   ATP + L-Homoserine => ADP + H+ + O-Phospho-L-homoserine  (cytosol)
   Genes: WP_013022532.1

10. Threonine synthase, EC 4.2.3.1
   H2O + O-Phospho-L-homoserine => Phosphate + L-Threonine  (cytosol)
   Genes: WP_013023610.1

11. Succinyl-diaminopimelate desuccinylase, EC 3.5.1.18
   H2O + N-Succinyl-LL-2,6-diaminoheptanedioate => LL-2,6-Diaminoheptanedioate + Succinate  (cytosol)
   Genes: WP_013023156.1

12. Diaminopimelate epimerase, EC 5.1.1.7
   LL-2,6-Diaminoheptanedioate <=> Meso-2,6-Diaminoheptanedioate  (cytosol)
   Genes: WP_013022449.1

13. Diaminopimelate decarboxylase, EC 4.1.1.20
   Meso-2,6-Diaminoheptanedioate + H+ => CO2 + L-Lysine  (cytosol)
   Genes: WP_013023635.1

Genes: WP_013023012.1, WP_013022502.1, WP_013023163.1, WP_013023635.1, WP_013022449.1, WP_041913159.1, WP_013023722.1, WP_013023308.1, WP_013022532.1, WP_013023156.1, WP_013023446.1, WP_013023606.1, WP_013022799.1, WP_013023109.1, WP_013023610.1

Subsystem: Threonine and Lysine Metabolism